KDO(2)-lipid A biosynthesis in Pelistega ratti

Class: Glycolipid biosynthesis. Proteins placed by automatic annotation (unreviewed entries).

Other members. Genes: acpP (F9B74_04660, A0A6L9Y587)
